Beta oxidation of unsaturated fatty acids (n-7) (peroxisomal) in Ictalurus punctatus
Subsystem of 7998 (GEMsforTrophicLevels), a genome-scale metabolic model of Ictalurus punctatus. It holds 8 reactions and 10 genes.

1. HMR_3356, EC 1.3.3.6
   (13Z)-eicosenoyl-CoA + O2 => H2O2 + trans,cis-2,13-eicosadienoyl-CoA  (peroxisome)
   Genes: ENSIPUG00000002518 or ENSIPUG00000014161

2. HMR_3357, EC 4.2.1.17
   H2O + trans,cis-2,13-eicosadienoyl-CoA => 3(S)-hydroxy-13-cis-eicosenoyl-CoA  (peroxisome)
   Genes: (ENSIPUG00000013705 or ENSIPUG00000023622) and ENSIPUG00000000573 and ENSIPUG00000002778 and ENSIPUG00000014971

3. HMR_3358, EC 1.1.1.35, 1.1.1.211
   3(S)-hydroxy-13-cis-eicosenoyl-CoA + NAD+ => 3-oxo-13-cis-eicosenoyl-CoA + H+ + NADH  (peroxisome)
   Genes: ENSIPUG00000002778 and ENSIPUG00000011849 and ENSIPUG00000025110

4. HMR_3359, EC 2.3.1.16
   3-oxo-13-cis-eicosenoyl-CoA + CoA => acetyl-CoA + cis-vaccenoyl-CoA  (peroxisome)
   Genes: ENSIPUG00000001724 and ENSIPUG00000011849

5. HMR_3360, EC 1.3.3.6
   cis-vaccenoyl-CoA + O2 => H2O2 + trans,cis-octadeca-2,11-dienoyl-CoA  (peroxisome)
   Genes: ENSIPUG00000002518 or ENSIPUG00000014161

6. HMR_3361, EC 4.2.1.17
   H2O + trans,cis-octadeca-2,11-dienoyl-CoA => (S)-3-hydroxy-11-cis-octadecenoyl-CoA  (peroxisome)
   Genes: (ENSIPUG00000013705 or ENSIPUG00000023622) and ENSIPUG00000000573 and ENSIPUG00000002778 and ENSIPUG00000014971

7. HMR_3362, EC 1.1.1.35, 1.1.1.211
   (S)-3-hydroxy-11-cis-octadecenoyl-CoA + NAD+ => 3-oxo-11-cis-octadecenoyl-CoA + H+ + NADH  (peroxisome)
   Genes: ENSIPUG00000002778 and ENSIPUG00000011849 and ENSIPUG00000025110

8. HMR_3363, EC 2.3.1.16
   3-oxo-11-cis-octadecenoyl-CoA + CoA => acetyl-CoA + palmitoleoyl-CoA  (peroxisome)
   Genes: ENSIPUG00000001724 and ENSIPUG00000011849

Genes: ENSIPUG00000002518, ENSIPUG00000014161, ENSIPUG00000013705, ENSIPUG00000023622, ENSIPUG00000000573, ENSIPUG00000002778, ENSIPUG00000014971, ENSIPUG00000011849, ENSIPUG00000025110, ENSIPUG00000001724